MapMan bin: RNA processing > mRNA sequestration > mRNA-binding regulatory factor (UBP1)
Species: Brachypodium distachyon
Database: MapMan bin assignment (PLAZA 5.0)
Identifier: 16.8.3
Parent bin: RNA processing > mRNA sequestration

Genes assigned to this bin (3):
- LOC100828363 (oligouridylate-binding protein 1)
- LOC100830774 (oligouridylate-binding protein 1)
- LOC100831358 (oligouridylate-binding protein 1)
